Pinene, camphor and geraniol degradation - Candidatus Pseudomonas adelgestsugas
KEGG pathway pade00907
Organism: Candidatus Pseudomonas adelgestsugas (Prokaryotes > Bacteria > other Gammaproteobacteria > Pseudomonas)
Genes are placed on KEGG's reference pathway by orthology. The organism may not use every step.
Class: Metabolism > Metabolism of terpenoids and polyketides

Reactions
- 7-Methyl-3-oxo-6-octenoyl-CoA => 5-Methylhex-4-enoyl-CoA. 7-Methyl-3-oxo-6-octenoyl-CoA + CoA <=> 5-Methylhex-4-enoyl-CoA + Acetyl-CoA (R08091, EC 2.3.1.16). Catalysed by acetyl-CoA acyltransferase: fadA (C3B55_00715).
- (2E)-5-Methylhexa-2,4-dienoyl-CoA => 3-Hydroxy-5-methylhex-4-enoyl-CoA. (2E)-5-Methylhexa-2,4-dienoyl-CoA + H2O <=> 3-Hydroxy-5-methylhex-4-enoyl-CoA (R08093, EC 4.2.1.17). Catalysed by 3-hydroxyacyl-CoA dehydrogenase / enoyl-CoA hydratase / 3-hydroxybutyryl-CoA epimerase / enoyl-CoA isomerase: fadB (C3B55_00716).
- 3-Hydroxy-5-methylhex-4-enoyl-CoA => 5-Methyl-3-oxo-4-hexenoyl-CoA. 3-Hydroxy-5-methylhex-4-enoyl-CoA + NAD+ <=> 5-Methyl-3-oxo-4-hexenoyl-CoA + NADH + H+ (R08094, EC 1.1.1.35). Catalysed by 3-hydroxyacyl-CoA dehydrogenase / enoyl-CoA hydratase / 3-hydroxybutyryl-CoA epimerase / enoyl-CoA isomerase: fadB.
- 5-Methyl-3-oxo-4-hexenoyl-CoA => 3-Methylcrotonyl-CoA. 5-Methyl-3-oxo-4-hexenoyl-CoA + CoA <=> 3-Methylcrotonyl-CoA + Acetyl-CoA (R08095, EC 2.3.1.16). Catalysed by acetyl-CoA acyltransferase: fadA.
- cis-2-Methyl-5-isopropylhexa-2,5-dienoyl-CoA => 3-Hydroxy-2,6-dimethyl-5-methylene-heptanoyl-CoA. cis-2-Methyl-5-isopropylhexa-2,5-dienoyl-CoA + H2O <=> 3-Hydroxy-2,6-dimethyl-5-methylene-heptanoyl-CoA (R06411, EC 4.2.1.17). Catalysed by 3-hydroxyacyl-CoA dehydrogenase / enoyl-CoA hydratase / 3-hydroxybutyryl-CoA epimerase / enoyl-CoA isomerase: fadB.
- trans-2-Methyl-5-isopropylhexa-2,5-dienoyl-CoA => 3-Hydroxy-2,6-dimethyl-5-methylene-heptanoyl-CoA. trans-2-Methyl-5-isopropylhexa-2,5-dienoyl-CoA + H2O <=> 3-Hydroxy-2,6-dimethyl-5-methylene-heptanoyl-CoA (R06412, EC 4.2.1.17). Catalysed by 3-hydroxyacyl-CoA dehydrogenase / enoyl-CoA hydratase / 3-hydroxybutyryl-CoA epimerase / enoyl-CoA isomerase: fadB.
